L-Nδ-acetylornithine biosynthesis

Organism: Malus domestica
Source: MdomesticaCyc enzyme list, placed on PMN pathways by enzyme name (computationally predicted pathway/genome database)

Reaction steps:
1. L-glutamate + ATP => γ-L-glutamyl 5-phosphate + ADP (EC 2.7.2.11; GLUTKIN-RXN)
   enzyme: glutamate 5-kinase, encoded by MD01G1140200, MD04G1136200, MD07G1204500, MD12G1150700, MD00G1141100
2. γ-L-glutamyl 5-phosphate + NADPH + H+ => L-glutamate 5-semialdehyde + phosphate + NADP+ (EC 1.2.1.41; GLUTSEMIALDEHYDROG-RXN)
   enzyme: glutamate-5-semialdehyde dehydrogenase, encoded by MD01G1140200, MD04G1136200, MD07G1204500, MD12G1150700, MD00G1141100
3. an electron-transfer quinone + L-proline [in] => an electron-transfer quinol + H+ [in] + (S)-1-pyrroline-5-carboxylate [in] (EC 1.5.5.2; RXN-14903; location: inner membrane (sensu Gram-negative Bacteria))
   enzyme: proline dehydrogenase, encoded by MD09G1080200, MD17G1070700, MD17G1206300
4. H+ + H2O + (S)-1-pyrroline-5-carboxylate <=> L-glutamate 5-semialdehyde (SPONTPRO-RXN; spontaneous)
5. L-glutamate + L-glutamate 5-semialdehyde => L-ornithine + 2-oxoglutarate (EC 2.6.1.13; ORNITHINE-GLU-AMINOTRANSFERASE-RXN)
   enzyme: ornithine aminotransferase, encoded by MD05G1281300, MD10G1260100
   follows step 2
6. H2O + L-arginine => urea + L-ornithine (EC 3.5.3.1; ARGINASE-RXN)
   enzyme: arginase, encoded by MD02G1206500, MD02G1206600, MD07G1119200
7. L-ornithine => L-Nδ-acetylornithine (EC 2.3.1; RXN-12667)
   no enzyme is linked to this step in the database
   follows step 5

Genes (13): MD01G1140200, MD04G1136200, MD07G1204500, MD12G1150700, MD00G1141100, MD09G1080200, MD17G1070700, MD17G1206300, MD05G1281300, MD10G1260100, MD02G1206500, MD02G1206600, MD07G1119200

Identifier: PWY-6922
Synonyms: L-N5-acetylornithine biosynthesis; Nδ-acetyl-L-ornithine biosynthesis; L-N-delta-acetylornithine biosynthesis; L-N-delta-acetylornithine biosynthesis; Nδ-acetyl-L-ornithine biosynthesis; L-N5-acetylornithine biosynthesis
Pathway class: L-Ornithine Biosynthesis
Evidence in the reference record: experimental
References: PMID 21917546

Summary (from the reference record of this pathway):
General Background Plants produce a number of non-standard amino acids that are not incorporated into proteins, including L-Nδ-acetylornithine [PMID 11354600, 12720365, 21917546]. Although some of these amino acids participate in primary metabolism, others may play a role in plant defense by directly causing harm to the attacking pathogen or herbivore or by making nitrogen less available to it (see refs in [PMID 21917546]). Elevated levels of L-Nδ-acetylornithine are produced in response to attack by several different insects, as well as the volatile phytohormone methyl jasmonate (MeJA) in Arabidopsis, and this compound can be detected in phloem exudates. L-Nδ-acetylornithine appears to act as a defense compound against phloem-feeding herbivores in Arabidopsis thaliana col where its effects may be both direct and indirect [PMID 21917546]. L-Nδ-acetylornithine has been detected in a number of different plants, including 25 ecotypes of Arabidopsis thaliana col. Within its larger taxonomic family, the Brassicaceae, this compound was also detected in Arabidopsis shokei, Arabidopsis suecica, Capsella rubella and Boechera stricta but it was not found in at least nine other related species that were tested including Brassica oleracea, Camelina sativa, and Thellungiella salsuginea [PMID 21917546]. However, L-Nδ-acetylornithine has been reported to exist in a number of other non-Brassicaceae plant species including Corydalis ochotensis, Asplenium nidus, Bistorta bistortoides and in the seeds of legumes such as Medicago truncatula, but its presence in other species, including several grasses, remains controversial [PMID 11809451, 21917546]. Outside of plants, L-Nδ-acetylornithine has been detected in mushrooms and in sea cucumber, but it is unclear how this non-standard amino acid is produced in these organisms. About This Pathway L-Nδ-acetylornithine can be produced from at least three different amino acids, namely, proline, arginine, and glutamate, based on radiotracer studies. It is likely that these are first transformed into the non-standard amino acid L-ornithine before they are acetylated by NATA1 [PMID 21917546]. Up-regulation of the flux through this pathway in Arabidopsis thaliana col appears to be regulated, at least in part, through changes in NATA1 transcript levels since stimuli such as MeJA and insect herbivory appear to cause increased levels of NATA1 expression followed by increased levels of L-Nδ-acetylornithine. There is evidence that L-Nδ-acetylornithine must also be broken down in Arabidopsis, but the catabolic pathway has not been uncovered to date [PMID 21917546].
